Riboflavin metabolism in Saccharomyces eubayanus
Subsystem of ecModel_batch_improved (Yeast-Species-GEMs, ec_Saccharomyces_eubayanus_GEM), a genome-scale metabolic model of Saccharomyces eubayanus. It holds 14 reactions and 12 genes.

reaction | equation | compartment | EC | gene rule | PMID
r_0116: acid phosphatase (secreted) | FMN + H2O -> phosphate + riboflavin | extracellular | 3.1.3.2 | Saccharomyces_eubayanus@Seq_1556 or A0A0L8RLW3_SACEU or A0A0L8RB88_SACEU or A0A0L8RB88_SACEU | -
r_0525: GTP cyclohydrolase II | GTP + 3 H2O -> 2,5-diamino-4-hydroxy-6-(5-phosphoribosylamino)pyrimidine + diphosphate + formate + 2 H+ | cytoplasm | 3.5.4.25 | A0A0L8RMY6_SACEU | -
r_0015: 2,5-diamino-6-ribosylamino-4(3H)-pyrimidinone 5'-phosphate reductase (NADPH) | 2,5-diamino-4-hydroxy-6-(5-phosphoribosylamino)pyrimidine + H+ + NADPH -> 2,5-diamino-6-(5-phosphono)ribitylamino-4(3H)-pyrimidinone + NADP(+) | cytoplasm | 1.1.1.302 | A0A0L8RLX3_SACEU | -
arm_r_0014: 2,5-diamino-6-ribitylamino-4(3H)-pyrimidinone 5'-phosphate deaminase (arm) | 2,5-diamino-6-(5-phosphono)ribitylamino-4(3H)-pyrimidinone + H+ + H2O -> pmet_r_0014 | cytoplasm | - | A0A0L8RHU1_SACEU or A0A0L8RLK1_SACEU | -
r_0014No1: 2,5-diamino-6-ribitylamino-4(3H)-pyrimidinone 5'-phosphate deaminase (No1) | pmet_r_0014 + 7.6947e-07 prot_A0A0L8RHU1 -> 5-amino-6-(5-phosphoribitylamino)uracil + ammonium | cytoplasm | - | A0A0L8RHU1_SACEU | -
r_0014No2: 2,5-diamino-6-ribitylamino-4(3H)-pyrimidinone 5'-phosphate deaminase (No2) | pmet_r_0014 + 7.6947e-07 prot_A0A0L8RLK1 -> 5-amino-6-(5-phosphoribitylamino)uracil + ammonium | cytoplasm | - | A0A0L8RLK1_SACEU | -
r_0966: riboflavin kinase | ATP + riboflavin -> ADP + FMN + H+ | mitochondrion | 2.7.1.26 | A0A0L8RNM3_SACEU | -
r_1032: thiamin diphosphatase | 2 H2O + TDP -> H+ + 2 phosphate + thiamine | extracellular | 3.1.3.2 | Saccharomyces_eubayanus@Seq_1556 or A0A0L8RLW3_SACEU or A0A0L8RB88_SACEU or A0A0L8RB88_SACEU | -
r_1033: thiamin phosphatase | H2O + TMP -> phosphate + thiamine | extracellular | 3.1.3.2 | Saccharomyces_eubayanus@Seq_1556 or A0A0L8RLW3_SACEU or A0A0L8RB88_SACEU or A0A0L8RB88_SACEU | -
r_0038No1: 3,4-dihydroxy-2-butanone-4-phosphate synthase (No1) | D-ribulose 5-phosphate + 3.9683e-05 prot_A0A0L8RQ55 -> 2-hydroxy-3-oxobutyl phosphate + formate + H+ | cytoplasm | - | A0A0L8RQ55_SACEU | -
r_0967No1: riboflavin synthase (No1) | 2-hydroxy-3-oxobutyl phosphate + 5-amino-6-(D-ribitylamino)uracil + 0.003655 prot_A0A0L8RHV4 -> 6,7-dimethyl-8-(1-D-ribityl)lumazine + 2 H2O + phosphate | cytoplasm | - | A0A0L8RHV4_SACEU | -
r_0968: riboflavin synthase | 2 6,7-dimethyl-8-(1-D-ribityl)lumazine -> 5-amino-6-(D-ribitylamino)uracil + riboflavin | cytoplasm | 2.5.1.9 | A0A0L8RN28_SACEU | -
r_0965: riboflavin kinase | ATP + riboflavin -> ADP + FMN + H+ | cytoplasm | 2.7.1.26 | A0A0L8RNM3_SACEU | -
r_0440: FMN adenylyltransferase | ATP + FMN + H+ -> diphosphate + FAD | cytoplasm | 2.7.7.2 | A0A0L8RME0_SACEU | -